Gluconeogenesis in Stenotrophomonas chelatiphaga

Class: Carbohydrate biosynthesis. Proteins placed by automatic annotation (unreviewed entries).

Member: pyruvate, water dikinase (EC 2.7.9.2). Genes: ABB28_10650 (A0A0R0CVQ5)
  pyruvate + ATP + H2O = phosphoenolpyruvate + AMP + phosphate + 2 H(+) [RHEA:11364]
Member: glucose-6-phosphate isomerase (EC 5.3.1.9). Genes: pgi (ABB28_08185, A0A0R0DAD8)
  alpha-D-glucose 6-phosphate = beta-D-fructose 6-phosphate [RHEA:11816]
Member: triose-phosphate isomerase (EC 5.3.1.1). Genes: tpiA (ABB28_09795, A0A0R0D7A9)
  D-glyceraldehyde 3-phosphate = dihydroxyacetone phosphate [RHEA:18585]
